Bacillus subtilis T30

Carbohydrate-active enzymes of this genome, by CAZy family (locus or protein name [GenBank protein]).
Taxonomy ID: 1423
Lineage: cellular organisms; Bacteria; Bacillati; Bacillota; Bacilli; Caryophanales; Bacillaceae; Bacillus; group; Bacillus subtilis
Glycoside Hydrolases (GH) in 45 proteins; GlycosylTransferases (GT) in 49 proteins; Polysaccharide Lyases (PL) in 7 proteins; Carbohydrate Esterases (CE) in 11 proteins; Auxiliary Activitys (AA) in 1 proteins; Carbohydrate-Binding Modules (CBM) in 22 proteins

GH1 (5): BIS30_09320 [AJW85352.1]; BIS30_09480 [AJW85376.1]; BIS30_12275 [AJW85863.1]; BIS30_13515 [AJW86086.1]; BIS30_09905 [AJW85459.1]
GH3 (1): BIS30_11355 [AJW85703.1]
GH4 (4): BIS30_04525 [AJW84499.1]; BIS30_09060 [AJW85302.1]; BIS30_14190 [AJW86203.1]; BIS30_14695 [AJW86298.1]
GH5+CBM3 (1): BIS30_19935 [AJW87252.1]
GH11 (1): BIS30_19660 [AJW87205.1]
GH13 (3): BIS30_11965 [AJW85806.1]; BIS30_14500 [AJW86263.1]; BIS30_05175 [AJW84596.1]
GH13+CBM26 (1): BIS30_12065 [AJW85825.1]
GH16 (1): BIS30_00045 [AJW87391.1]
GH18 (1): BIS30_06675 [AJW84865.1]
GH23 (2): BIS30_16490 [AJW86612.1]; BIS30_00110 [AJW83695.1]
GH26 (1): BIS30_13535 [AJW86090.1]
GH32 (2): BIS30_08740 [AJW85247.1]; BIS30_06900 [AJW84907.1]
GH32+CBM66 (1): BIS30_02880 [AJW84198.1]
GH42 (2): BIS30_14165 [AJW86199.1]; BIS30_06740 [AJW84876.1]
GH43 (2): BIS30_03835 [AJW87428.1]; BIS30_09535 [AJW85387.1]
GH43+CBM91 (1): BIS30_19640 [AJW87201.1]
GH51 (2): BIS30_03790 [AJW84365.1]; BIS30_03670 [AJW84342.1]
GH68 (1): BIS30_06895 [AJW84906.1]
GH73 (3): BIS30_05075 [AJW84578.1]; BIS30_07555 [AJW85027.1]; BIS30_20130 [AJW87288.1]
GH105 (2): BIS30_04435 [AJW84483.1]; BIS30_14125 [AJW86192.1]
GH126 (1): BIS30_12725 [AJW85950.1]
GH146 (1): BIS30_07740 [AJW85060.1]
GH171 (1): BIS30_11350 [AJW85702.1]
GHnc (1): BIS30_17105 [AJW86723.1]
GT1 (3): BIS30_00240 [AJW83719.1]; BIS30_13455 [AJW86075.1]; BIS30_16840 [AJW86673.1]
GT2 (17): BIS30_14880 [AJW86330.1]; BIS30_06820 [AJW84891.1]; BIS30_06835 [AJW84894.1]; BIS30_07435 [AJW85007.1]; BIS30_14270 [AJW86218.1]; BIS30_08710 [AJW85241.1]; BIS30_08670 [AJW85234.1]; BIS30_07505 [AJW87472.1]; BIS30_07465 [AJW87470.1]; BIS30_20670 [AJW87387.1]; BIS30_07400 [AJW85001.1]; BIS30_17215 [AJW86744.1]; BIS30_06810 [AJW84889.1]; BIS30_20665 [AJW87386.1]; BIS30_12740 [AJW85953.1]; BIS30_17485 [AJW86795.1]; BIS30_17360 [AJW86771.1]
GT4 (9): BIS30_02195 [AJW84072.1]; BIS30_00875 [AJW83831.1]; BIS30_07395 [AJW87468.1]; BIS30_07420 [AJW85005.1]; BIS30_06830 [AJW84893.1]; BIS30_04845 [AJW84558.1]; BIS30_07470 [AJW85013.1]; BIS30_04830 [AJW84555.1]; BIS30_06840 [AJW84895.1]
GT5 (1): BIS30_04865 [AJW84562.1]
GT8 (1): BIS30_08980 [AJW85289.1]
GT26 (1): BIS30_07525 [AJW85021.1]
GT28 (3): BIS30_18450 [AJW86978.1]; BIS30_17465 [AJW86792.1]; BIS30_00590 [AJW83783.1]
GT35 (1): BIS30_04860 [AJW84561.1]
GT51 (4): BIS30_05300 [AJW87445.1]; BIS30_08475 [AJW85196.1]; BIS30_00805 [AJW83819.1]; BIS30_15760 [AJW86472.1]
GT119 (5): BIS30_08780 [AJW85254.1]; BIS30_18445 [AJW86977.1]; BIS30_01500 [AJW83944.1]; BIS30_18250 [AJW86942.1]; BIS30_01505 [AJW83945.1]
GT122 (1): BIS30_06825 [AJW84892.1]
GTnc (3): BIS30_08640 [AJW85228.1]; BIS30_14275 [AJW86219.1]; BIS30_14265 [AJW86217.1]
PL1 (2): BIS30_20510 [AJW87357.1]; BIS30_14385 [AJW86240.1]
PL3 (1): BIS30_07100 [AJW84944.1]
PL9 (1): BIS30_07915 [AJW87477.1]
PL11 (2): BIS30_14155 [AJW87534.1]; BIS30_14150 [AJW86197.1]
PL26 (1): BIS30_14170 [AJW86200.1]
CE4 (5): BIS30_11245 [AJW85693.1]; BIS30_16775 [AJW86661.1]; BIS30_15525 [AJW86430.1]; BIS30_14590 [AJW86280.1]; BIS30_19210 [AJW87122.1]
CE7 (1): BIS30_12135 [AJW85837.1]
CE9 (1): BIS30_07130 [AJW84950.1]
CE12 (3): BIS30_09350 [AJW85357.1]; BIS30_14135 [AJW86194.1]; BIS30_14160 [AJW86198.1]
CE14 (1): BIS30_00880 [AJW83832.1]
AA10 (1): BIS30_20635 [AJW87380.1]
CBM48+GH13 (1): BIS30_04880 [AJW84564.1]
CBM50 (8): BIS30_16965 [AJW86697.1]; BIS30_17110 [AJW86724.1]; BIS30_17175 [AJW86737.1]; BIS30_17830 [AJW86860.1]; BIS30_03460 [AJW84305.1]; BIS30_03315 [AJW84279.1]; BIS30_20095 [AJW87281.1]; BIS30_01160 [AJW83885.1]
CBM50+CBM50 (1): BIS30_00155 [AJW83704.1]
CBM50+CBM50+CBM50 (1): BIS30_15400 [AJW86406.1]
CBM50+CBM50+CBM50+CBM50 (1): BIS30_00235 [AJW83718.1]
CBM50+CBM50+CBM50+CBM50+CBM50 (1): BIS30_15375 [AJW86401.1]
CBM50+CBM50+GH18 (2): BIS30_13450 [AJW86074.1]; BIS30_10465 [AJW85553.1]
CBM63 (1): BIS30_20500 [AJW87355.1]
CBM68+CBM48+GH13 (1): BIS30_04345 [AJW84466.1]